Tetrahydrofolylpolyglutamate biosynthesis in Vespula vulgaris

Class: Cofactor biosynthesis. Proteins placed by automatic annotation (unreviewed entries).

Member: tetrahydrofolate synthase (EC 6.3.2.17). Genes: HZH66_014728 (A0A834J016)
  (6S)-5,6,7,8-tetrahydrofolyl-(gamma-L-Glu)(n) + L-glutamate + ATP = (6S)-5,6,7,8-tetrahydrofolyl-(gamma-L-Glu)(n+1) + ADP + phosphate + H(+) [RHEA:10580]
